L-phenylalanine biosynthesis in Botrimarina hoheduenensis

Class: Amino-acid biosynthesis. Proteins placed by automatic annotation (unreviewed entries).

Sub-pathway: phenylpyruvate from prephenate
Step 1 of 1: prephenate dehydratase (EC 4.2.1.51); chorismate mutase (EC 5.4.99.5). Genes: pheA (Pla111_13750, A0A5C5WCG4)
  prephenate + H(+) = 3-phenylpyruvate + CO2 + H2O [RHEA:21648]
  chorismate = prephenate [RHEA:13897]
